L-phenylalanine degradation in Nothoprocta perdicaria

Class: Amino-acid degradation. Proteins placed by automatic annotation (unreviewed entries).

Sub-pathway: acetoacetate and fumarate from L-phenylalanine
Step 1 of 6: phenylalanine 4-monooxygenase (EC 1.14.16.1). Genes: PAH (A0A8C6ZWL1)
  (6R)-L-erythro-5,6,7,8-tetrahydrobiopterin + L-phenylalanine + O2 = (4aS,6R)-4a-hydroxy-L-erythro-5,6,7,8-tetrahydrobiopterin + L-tyrosine [RHEA:20273]
Step 2 of 6: tyrosine transaminase (EC 2.6.1.5); aromatic-amino-acid transaminase (EC 2.6.1.57). Genes: TAT (A0A8C6Z1X6)
  L-tyrosine + 2-oxoglutarate = 3-(4-hydroxyphenyl)pyruvate + L-glutamate [RHEA:15093]
Step 5 of 6: maleylacetoacetate isomerase (EC 5.2.1.2). Genes: ENSNPEG00000011635.1 (A0A8C6ZH94)
  4-maleylacetoacetate = 4-fumarylacetoacetate [RHEA:14817]
Step 6 of 6: fumarylacetoacetase (EC 3.7.1.2). Genes: FAH (A0A8C6ZNA9)
  4-fumarylacetoacetate + H2O = acetoacetate + fumarate + H(+) [RHEA:10244]

Not placed at a step:
Other members. Genes: HGD (A0A8C7EC12)
